D-Arginine and D-ornithine metabolism in unclassified Clostridiales 4 (metagenomic species pangenome msp_0966)
Subsystem of Gut microbiome atlas model msp_0966, a genome-scale metabolic model of unclassified Clostridiales 4 (metagenomic species pangenome msp_0966). It holds 3 reactions.
The model file names no subsystems; reactions are grouped by the subsystem or pathway that their identifiers have in BiGG, VMH, KEGG or MetaCyc, so a group may be only a fragment of its pathway.

1. D-threo-2,4-diaminopentanoate:NADP+ oxidoreductase(phosphorylating) (rxn02931), EC 1.2.1.12, 1.4.1.12
   H2O + NADP + 2,4-Diaminopentanoate <-> NADPH + NH3 + H+ + 2-Amino-4-oxopentanoate  (cytosol)

2. D-Ornithine:2-oxoglutarate aminotransferase (rxn06168), EC 2.6.1.21
   D-Ornithine + 2-Oxo acid <-> H+ + 2-Oxo-5-aminovalerate + D-Amino acid  (cytosol)

3. D-Arginine:2-oxoglutarate aminotransferase (rxn06281), EC 2.6.1.21
   D-Arginine + 2-Oxo acid <-> H+ + 2-Oxo-5-guanidinopentanoate + D-Amino acid  (cytosol)